A KEGG organism pathway
Organism: Pseudolactococcus piscium (Prokaryotes > Bacteria > Bacilli > Pseudolactococcus)
Derived from the reference map by orthology, which does not show that the pathway is active here.

Reactions:
UDP-N-acetyl-alpha-D-glucosamine => UDP-N-acetyl-3-(1-carboxyvinyl)-D-glucosamine. Phosphoenolpyruvate + UDP-N-acetyl-alpha-D-glucosamine <=> UDP-N-acetyl-3-(1-carboxyvinyl)-D-glucosamine + Orthophosphate (R00660, EC 2.5.1.7). Catalysed by UDP-N-acetylglucosamine 1-carboxyvinyltransferase: LACPI_1679, LACPI_2060.
UDP-N-acetyl-3-(1-carboxyvinyl)-D-glucosamine => UDP-N-acetylmuramate. UDP-N-acetylmuramate + NAD+ <=> UDP-N-acetyl-3-(1-carboxyvinyl)-D-glucosamine + NADH + H+ (R03191, EC 1.3.1.98). Catalysed by UDP-N-acetylmuramate dehydrogenase: LACPI_1000, LACPI_1257.
UDP-N-acetylmuramate => UDP-N-acetylmuramoyl-L-alanine. ATP + UDP-N-acetylmuramate + L-Alanine <=> ADP + Orthophosphate + UDP-N-acetylmuramoyl-L-alanine (R03193, EC 6.3.2.8). Catalysed by UDP-N-acetylmuramate--alanine ligase: LACPI_1849.
UDP-N-acetylmuramoyl-L-alanine => UDP-N-acetylmuramoyl-L-alanyl-D-glutamate. ATP + UDP-N-acetylmuramoyl-L-alanine + D-Glutamate <=> ADP + Orthophosphate + UDP-N-acetylmuramoyl-L-alanyl-D-glutamate (R02783, EC 6.3.2.9). Catalysed by UDP-N-acetylmuramoylalanine--D-glutamate ligase: murD (LACPI_1998).
UDP-N-acetylmuramoyl-L-alanyl-D-glutamate => UDP-N-acetylmuramoyl-L-alanyl-gamma-D-glutamyl-L-lysine. ATP + UDP-N-acetylmuramoyl-L-alanyl-D-glutamate + L-Lysine <=> ADP + Orthophosphate + UDP-N-acetylmuramoyl-L-alanyl-gamma-D-glutamyl-L-lysine (R02786, EC 6.3.2.7). Catalysed by UDP-N-acetylmuramoyl-L-alanyl-D-glutamate-L-lysine ligase: murE (LACPI_2096).
UDP-N-acetylmuramoyl-L-alanyl-gamma-D-glutamyl-L-lysine + D-Alanyl-D-alanine => UDPMurNAc(oyl-L-Ala-D-gamma-Glu-L-Lys-D-Ala-D-Ala). ATP + UDP-N-acetylmuramoyl-L-alanyl-gamma-D-glutamyl-L-lysine + D-Alanyl-D-alanine <=> ADP + Orthophosphate + UDPMurNAc(oyl-L-Ala-D-gamma-Glu-L-Lys-D-Ala-D-Ala) (R04573, EC 6.3.2.10). Catalysed by UDP-N-acetylmuramoyl-tripeptide--D-alanyl-D-alanine ligase: LACPI_0435.
UDPMurNAc(oyl-L-Ala-D-gamma-Glu-L-Lys-D-Ala-D-Ala) + di-trans,poly-cis-Undecaprenyl phosphate => MurAc(oyl-L-Ala-D-gamma-Glu-L-Lys-D-Ala-D-Ala)-diphospho-undecaprenol. UDPMurNAc(oyl-L-Ala-D-gamma-Glu-L-Lys-D-Ala-D-Ala) + di-trans,poly-cis-Undecaprenyl phosphate <=> UMP + MurAc(oyl-L-Ala-D-gamma-Glu-L-Lys-D-Ala-D-Ala)-diphospho-undecaprenol (R05629, EC 2.7.8.13). Catalysed by phospho-N-acetylmuramoyl-pentapeptide-transferase: mraY (LACPI_0944).
MurAc(oyl-L-Ala-D-gamma-Glu-L-Lys-D-Ala-D-Ala)-diphospho-undecaprenol => Undecaprenyl-diphospho-N-acetylmuramoyl-(N-acetylglucosamine)-L-alanyl-gamma-D-glutamyl-L-lysyl-D-alanyl-D-alanine. MurAc(oyl-L-Ala-D-gamma-Glu-L-Lys-D-Ala-D-Ala)-diphospho-undecaprenol + UDP-N-acetyl-alpha-D-glucosamine <=> Undecaprenyl-diphospho-N-acetylmuramoyl-(N-acetylglucosamine)-L-alanyl-gamma-D-glutamyl-L-lysyl-D-alanyl-D-alanine + UDP (R05662, EC 2.4.1.227). Catalysed by UDP-N-acetylglucosamine--N-acetylmuramyl-(pentapeptide) pyrophosphoryl-undecaprenol N-acetylglucosamine transferase: murG (LACPI_1997).
Undecaprenyl-diphospho-N-acetylmuramoyl-(N-acetylglucosamine)-L-alanyl-gamma-D-glutamyl-L-lysyl-D-alanyl-D-alanine => Undecaprenyl-diphospho-N-acetylmuramoyl-(N-acetylglucosamine)-L-alanyl-D-isoglutaminyl-L-lysyl-D-alanyl-D-alanine. ATP + Undecaprenyl-diphospho-N-acetylmuramoyl-(N-acetylglucosamine)-L-alanyl-gamma-D-glutamyl-L-lysyl-D-alanyl-D-alanine + Ammonia <=> ADP + Orthophosphate + Undecaprenyl-diphospho-N-acetylmuramoyl-(N-acetylglucosamine)-L-alanyl-D-isoglutaminyl-L-lysyl-D-alanyl-D-alanine (R05030, EC 6.3.5.13). Catalysed by lipid II isoglutaminyl synthase (glutamine-hydrolysing): gatD (LACPI_1220); lipid II isoglutaminyl synthase (glutamine-hydrolysing): murT (LACPI_1219).
Undecaprenyl-diphospho-N-acetylmuramoyl-(N-acetylglucosamine)-L-alanyl-gamma-D-glutamyl-L-lysyl-D-alanyl-D-alanine => Undecaprenyl-diphospho-N-acetylmuramoyl-(N-acetylglucosamine)-L-alanyl-gamma-D-glutamyl-L-lysyl-(L-alanyl)-D-alanyl-D-alanine. L-Alanyl-tRNA + Undecaprenyl-diphospho-N-acetylmuramoyl-(N-acetylglucosamine)-L-alanyl-gamma-D-glutamyl-L-lysyl-D-alanyl-D-alanine <=> tRNA(Ala) + Undecaprenyl-diphospho-N-acetylmuramoyl-(N-acetylglucosamine)-L-alanyl-gamma-D-glutamyl-L-lysyl-(L-alanyl)-D-alanyl-D-alanine (R08779, EC 2.3.2.10). Catalysed by serine/alanine adding enzyme: LACPI_0939.
Undecaprenyl-diphospho-N-acetylmuramoyl-(N-acetylglucosamine)-L-alanyl-gamma-D-glutamyl-L-lysyl-(L-alanyl)-D-alanyl-D-alanine => Undecaprenyl-diphospho-N-acetylmuramoyl-(N-acetylglucosamine)-L-alanyl-gamma-D-glutamyl-L-lysyl-(L-alanyl-L-alanyl)-D-alanyl-D-alanine. L-Alanyl-tRNA + Undecaprenyl-diphospho-N-acetylmuramoyl-(N-acetylglucosamine)-L-alanyl-gamma-D-glutamyl-L-lysyl-(L-alanyl)-D-alanyl-D-alanine <=> tRNA(Ala) + Undecaprenyl-diphospho-N-acetylmuramoyl-(N-acetylglucosamine)-L-alanyl-gamma-D-glutamyl-L-lysyl-(L-alanyl-L-alanyl)-D-alanyl-D-alanine (R08780, EC 2.3.2.-). Catalysed by alanine adding enzyme: LACPI_0938.
UDP-N-acetylmuramoyl-L-alanyl-gamma-D-glutamyl-meso-2,6-diaminopimelate + D-Alanyl-D-alanine => UDP-N-acetylmuramoyl-L-alanyl-D-glutamyl-6-carboxy-L-lysyl-D-alanyl-D-alanine. ATP + UDP-N-acetylmuramoyl-L-alanyl-gamma-D-glutamyl-meso-2,6-diaminopimelate + D-Alanyl-D-alanine <=> ADP + Orthophosphate + UDP-N-acetylmuramoyl-L-alanyl-D-glutamyl-6-carboxy-L-lysyl-D-alanyl-D-alanine (R04617, EC 6.3.2.10). Catalysed by UDP-N-acetylmuramoyl-tripeptide--D-alanyl-D-alanine ligase: LACPI_0435.
UDP-N-acetylmuramoyl-L-alanyl-D-glutamyl-6-carboxy-L-lysyl-D-alanyl-D-alanine + di-trans,poly-cis-Undecaprenyl phosphate => Undecaprenyl-diphospho-N-acetylmuramoyl-L-alanyl-D-glutamyl-meso-2,6-diaminopimeloyl-D-alanyl-D-alanine. UDP-N-acetylmuramoyl-L-alanyl-D-glutamyl-6-carboxy-L-lysyl-D-alanyl-D-alanine + di-trans,poly-cis-Undecaprenyl phosphate <=> UMP + Undecaprenyl-diphospho-N-acetylmuramoyl-L-alanyl-D-glutamyl-meso-2,6-diaminopimeloyl-D-alanyl-D-alanine (R05630, EC 2.7.8.13). Catalysed by phospho-N-acetylmuramoyl-pentapeptide-transferase: mraY.
Undecaprenyl-diphospho-N-acetylmuramoyl-L-alanyl-D-glutamyl-meso-2,6-diaminopimeloyl-D-alanyl-D-alanine => Undecaprenyl-diphospho-N-acetylmuramoyl-(N-acetylglucosamine)-L-alanyl-D-glutamyl-meso-2,6-diaminopimeloyl-D-alanyl-D-alanine. Undecaprenyl-diphospho-N-acetylmuramoyl-L-alanyl-D-glutamyl-meso-2,6-diaminopimeloyl-D-alanyl-D-alanine + UDP-N-acetyl-alpha-D-glucosamine <=> Undecaprenyl-diphospho-N-acetylmuramoyl-(N-acetylglucosamine)-L-alanyl-D-glutamyl-meso-2,6-diaminopimeloyl-D-alanyl-D-alanine + UDP (R05032, EC 2.4.1.227). Catalysed by UDP-N-acetylglucosamine--N-acetylmuramyl-(pentapeptide) pyrophosphoryl-undecaprenol N-acetylglucosamine transferase: murG.
UDP-N-acetyl-3-(1-carboxyvinyl)-D-glucosamine => UDP-N-acetylmuramate. UDP-N-acetylmuramate + NADP+ <=> UDP-N-acetyl-3-(1-carboxyvinyl)-D-glucosamine + NADPH + H+ (R03192, EC 1.3.1.98). Catalysed by UDP-N-acetylmuramate dehydrogenase: LACPI_1000, LACPI_1257.
D-Alanine <=> D-Alanyl-D-alanine. ATP + 2 D-Alanine <=> ADP + Orthophosphate + D-Alanyl-D-alanine (R01150, EC 6.3.2.4). Catalysed by D-alanine-D-alanine ligase: LACPI_0427.
di-trans,poly-cis-Undecaprenol => di-trans,poly-cis-Undecaprenyl phosphate. ATP + di-trans,poly-cis-Undecaprenol <=> ADP + di-trans,poly-cis-Undecaprenyl phosphate (R05626, EC 2.7.1.66). Catalysed by undecaprenol kinase: dgkA (LACPI_1985).
trans,trans-Farnesyl diphosphate => di-trans,poly-cis-Undecaprenyl diphosphate. trans,trans-Farnesyl diphosphate + 8 Isopentenyl diphosphate <=> di-trans,poly-cis-Undecaprenyl diphosphate + 8 Diphosphate (R06447, EC 2.5.1.31). Catalysed by undecaprenyl diphosphate synthase: uppS (LACPI_2283).
di-trans,poly-cis-Undecaprenyl diphosphate => di-trans,poly-cis-Undecaprenyl phosphate. di-trans,poly-cis-Undecaprenyl diphosphate + H2O <=> di-trans,poly-cis-Undecaprenyl phosphate + Orthophosphate (R05627, EC 3.6.1.27). Catalysed by undecaprenyl-diphosphatase: LACPI_0381; undecaprenyl-diphosphatase: LACPI_0022.

Other genes on the map:
LACPI_0543: Penicillin-binding protein 1A [K05366; EC 2.4.99.28, 3.4.16.4]
LACPI_0241: Penicillin-binding protein [K12555; EC 2.4.99.28, 3.4.16.4]
LACPI_2216: D-Ala-D-Ala carboxypeptidase A [K07258; EC 3.4.16.4]
LACPI_0846: Putative D-alanyl-D-alanine carboxypeptidase [K07260; EC 3.4.17.14]
LACPI_2115: Penicillin-binding protein 1B [K03693]
LACPI_0425: Penicillin-binding protein 2B [K00687]
pbpX (LACPI_0943): Penicillin-binding protein 2X PbpX [K12556]

This pathway is Peptidoglycan biosynthesis - Pseudolactococcus piscium.
KEGG pathway lpk00550
Class: Metabolism > Glycan biosynthesis and metabolism

Peptidoglycan is a macromolecule made of long aminosugar strands cross-linked by short peptides. It forms the cell wall in bacteria surrounding the cytoplasmic membrane. The glycan strands are typically comprised of repeating N-acetylglucosamine (GlcNAc) and N-acetylmuramic acid (MurNAc) disaccharides. Each MurNAc is linked to a peptide of three to five amino acid residues. Disaccharide subunits are first assembled on the cytoplasmic side of the bacterial membrane on a polyisoprenoid anchor (lipid I and II). Polymerization of disaccharide subunits by transglycosylases and cross-linking of glycan strands by transpeptidases occur on the other side of the membrane. Bacterial cell wall biosynthesis inhibitors form a major class of antibiotics.
